immunodeficiency 39
Mus musculus, Rat Genome Database disease ontology annotations

A primary immunodeficiency disease characterized by impaired interferon I and III production in response to influenza virus infection that has material basis in homozygous or compond heterozygous mutation in the IRF7 gene on chromosome 11p15.5.

Identifier: DOID:0111969
Synonyms: IMD39; IRF7-RELATED CONDITION
Parent terms: is a autosomal dominant disease; is a primary immunodeficiency disease
Evidence codes: ISO sequence orthology

Genes annotated directly (1):
- Irf7 (interferon regulatory factor 7): ISO from OMIM; ISO from ClinVar PMID:16199547
